Siroheme biosynthesis in Arthrobacter rhombi

Class: Porphyrin-containing compound metabolism. Proteins placed by automatic annotation (unreviewed entries).

Sub-pathway: sirohydrochlorin from precorrin-2
Step 1 of 1: precorrin-2 dehydrogenase (EC 1.3.1.76). Genes: FM101_08515 (A0A1R4G884)
  precorrin-2 + NAD(+) = sirohydrochlorin + NADH + 2 H(+) [RHEA:15613]
